Protoheme biosynthesis in Natronobacterium lacisalsi AJ5

Class: Porphyrin-containing compound metabolism. Proteins placed by automatic annotation (unreviewed entries).

Sub-pathway: protoheme from protoporphyrin-IX
Step 1 of 1: protoporphyrin ferrochelatase (EC 4.98.1.1). Genes: hemH (C445_10557, M0LG92)
  heme b + 2 H(+) = protoporphyrin IX + Fe(2+) [RHEA:22584]
